N(7)-methylguanine-tRNA biosynthesis in Streptomyces xinghaiensis

Class: tRNA modification. Proteins placed by automatic annotation (unreviewed entries).

Member: tRNA (guanine(46)-N(7))-methyltransferase (EC 2.1.1.33). Genes: trmB (SFRA_028935, A0A420UV22)
  guanosine(46) in tRNA + S-adenosyl-L-methionine = N(7)-methylguanosine(46) in tRNA + S-adenosyl-L-homocysteine [RHEA:42708]
